Protein translocation > nucleus > nucleocytoplasmic transport > nuclear pore complex (NPC) > transmembrane ring
Solanum tuberosum, MapMan bin assignment (PLAZA 5.0)

Identifier: 23.5.1.1.4
Parent bin: Protein translocation > nucleus > nucleocytoplasmic transport > nuclear pore complex (NPC)
Child terms with annotated genes: Protein translocation > nucleus > nucleocytoplasmic transport > nuclear pore complex (NPC) > transmembrane ring > nucleoporin (GP210) (1); Protein translocation > nucleus > nucleocytoplasmic transport > nuclear pore complex (NPC) > transmembrane ring > nucleoporin (NDC1) (1)

Protein translocation > nucleus > nucleocytoplasmic transport > nuclear pore complex (NPC) > transmembrane ring > nucleoporin (GP210) (1):
LOC102591106

Protein translocation > nucleus > nucleocytoplasmic transport > nuclear pore complex (NPC) > transmembrane ring > nucleoporin (NDC1) (1):
- PGSC0003DMG400025630
